# C5-Branched dibasic acid metabolism - Actinomyces sp. Chiba101
KEGG pathway actc00660
Organism: Actinomyces sp. Chiba101 (Prokaryotes > Bacteria > Actinomycetota > Actinomyces)
Genes are placed on KEGG's reference pathway by orthology. The organism may not use every step.
Class: Metabolism > Carbohydrate metabolism

Isoleucine biosynthesis, pyruvate => 2-oxobutanoate (module M00535, partly present):
1) Pyruvate => (R)-2-Methylmalate. Reaction R07399. No gene is listed for this step.
2) (R)-2-Methylmalate <=> 2-Methylmaleate. (R)-2-Methylmalate <=> 2-Methylmaleate + H2O (R03896, EC 4.2.1.35). Catalysed by 3-isopropylmalate/(R)-2-methylmalate dehydratase large subunit: CHIBA101_1573; 3-isopropylmalate/(R)-2-methylmalate dehydratase small subunit: CHIBA101_1572.
3) 2-Methylmaleate <=> D-erythro-3-Methylmalate. 2-Methylmaleate + H2O <=> D-erythro-3-Methylmalate (R03898, EC 4.2.1.35). Catalysed by 3-isopropylmalate/(R)-2-methylmalate dehydratase large subunit: CHIBA101_1573; 3-isopropylmalate/(R)-2-methylmalate dehydratase small subunit: CHIBA101_1572.
4) D-erythro-3-Methylmalate <=> 2-Oxobutanoate. 2-Oxobutanoate + CO2 + NADH + H+ <=> D-erythro-3-Methylmalate + NAD+ (R00994, EC 1.1.1.85). Catalysed by 3-isopropylmalate dehydrogenase: CHIBA101_1706.

Further reactions:
  Pyruvate => (S)-2-Acetolactate. (S)-2-Acetolactate + CO2 <=> 2 Pyruvate (R00226, EC 2.2.1.6). Catalysed by acetolactate synthase I/II/III large subunit: CHIBA101_1709; acetolactate synthase I/III small subunit: CHIBA101_1708.
  Itaconate <=> Itaconyl-CoA. ATP + Itaconate + CoA <=> ADP + Orthophosphate + Itaconyl-CoA (R02404, EC 6.2.1.5). Catalysed by succinyl-CoA synthetase alpha subunit: CHIBA101_1820; succinyl-CoA synthetase beta subunit: CHIBA101_1821.
